C5-Branched dibasic acid metabolism - Pseudomonas gorinensis
KEGG pathway psk00660
Organism: Pseudomonas gorinensis (Prokaryotes > Bacteria > other Gammaproteobacteria > Pseudomonas)
Genes are placed on KEGG's reference pathway by orthology. The organism may not use every step.
Class: Metabolism > Carbohydrate metabolism

[Isoleucine biosynthesis, pyruvate => 2-oxobutanoate (module M00535, partly present)]
(1) Pyruvate => (R)-2-Methylmalate. Reaction R07399. No gene is listed for this step.
(2) (R)-2-Methylmalate <=> 2-Methylmaleate. (R)-2-Methylmalate <=> 2-Methylmaleate + H2O (R03896, EC 4.2.1.35). Catalysed by 3-isopropylmalate/(R)-2-methylmalate dehydratase large subunit: U771_21965; 3-isopropylmalate/(R)-2-methylmalate dehydratase small subunit: U771_21960.
(3) 2-Methylmaleate <=> D-erythro-3-Methylmalate. 2-Methylmaleate + H2O <=> D-erythro-3-Methylmalate (R03898, EC 4.2.1.35). Catalysed by 3-isopropylmalate/(R)-2-methylmalate dehydratase large subunit: U771_21965; 3-isopropylmalate/(R)-2-methylmalate dehydratase small subunit: U771_21960.
(4) D-erythro-3-Methylmalate <=> 2-Oxobutanoate. 2-Oxobutanoate + CO2 + NADH + H+ <=> D-erythro-3-Methylmalate + NAD+ (R00994, EC 1.1.1.85). Catalysed by 3-isopropylmalate dehydrogenase: U771_21950.

[Further reactions]
* Pyruvate => (S)-2-Acetolactate. (S)-2-Acetolactate + CO2 <=> 2 Pyruvate (R00226, EC 2.2.1.6). Catalysed by acetolactate synthase I/II/III large subunit: U771_08640, U771_16405, U771_26940; acetolactate synthase I/III small subunit: U771_26935.
* Itaconate <=> Itaconyl-CoA. ATP + Itaconate + CoA <=> ADP + Orthophosphate + Itaconyl-CoA (R02404, EC 6.2.1.5). Catalysed by succinyl-CoA synthetase alpha subunit: U771_10095; succinyl-CoA synthetase beta subunit: sucC (U771_10090).
* Itaconyl-CoA <=> Itaconate. Succinyl-CoA + Itaconate <=> Succinate + Itaconyl-CoA (R02407, EC 2.8.3.-). Catalysed by itaconate CoA-transferase: U771_18550.
* (3S)-Citramalyl-CoA <=> Pyruvate. (3S)-Citramalyl-CoA <=> Acetyl-CoA + Pyruvate (R00237, EC 4.1.3.25). Catalysed by (S)-citramalyl-CoA lyase: U771_18545.
* (3S)-Citramalyl-CoA <=> Itaconyl-CoA. (3S)-Citramalyl-CoA <=> Itaconyl-CoA + H2O (R02491, EC 4.2.1.56). Catalysed by itaconyl-CoA hydratase / mesaconyl-C4 CoA hydratase: U771_18565.
* (S)-2-Methylmalate <=> (3S)-Citramalyl-CoA. Succinyl-CoA + (S)-2-Methylmalate <=> Succinate + (3S)-Citramalyl-CoA (R03154, EC 2.8.3.22). Catalysed by itaconate CoA-transferase: U771_18550.

[Compounds on the reference map, across all species]
Pyruvate; Acetyl-CoA; L-Glutamate; 2-Oxoglutarate; Acetate; Glyoxylate; Propanoyl-CoA; 2-Oxobutanoate; cis-Aconitate; Itaconate; Itaconyl-CoA; 4-Methylene-L-glutamate; (R)-Acetoin; (3S)-Citramalyl-CoA; 4-Methylene-L-glutamine; Mesaconate; 2-Methylmaleate; trans-Aconitate; (R)-2-Methylmalate; (S)-2-Methylmalate; 2-Hydroxyglutarate; Propanoyl phosphate; L-threo-3-Methylaspartate; (S)-2-Acetolactate; L-erythro-3-Methylmalyl-CoA; 2-Methylfumaryl-CoA; L-threo-3-Methylmalate; Methyloxaloacetate; D-threo-3-Methylmalate; D-erythro-3-Methylmalate; Parapyruvate; 4-Hydroxy-4-methylglutamate; 4-Methylene-2-oxoglutarate; 4-Methyl-L-glutamate; 2-Hydroxyparaconate

[Related pathways]
* Glycolysis / Gluconeogenesis; Citrate cycle (TCA cycle); Alanine, aspartate and glutamate metabolism; Valine, leucine and isoleucine biosynthesis; Pyruvate metabolism; Propanoate metabolism; Nicotinate and nicotinamide metabolism
